Organism: Hydrogenovibrio thermophilus. Proteins placed by automatic annotation (unreviewed entries).

Other members. Genes: EPV75_06780 (A0A410H380)

Pathway: alginate biosynthesis (glycan biosynthesis) in Hydrogenovibrio thermophilus.
